TRNA-queuosine biosynthesis in Pontivivens marinum

Class: tRNA modification. Proteins placed by automatic annotation (unreviewed entries).

Member: tRNA-guanosine(34) preQ1 transglycosylase (EC 2.4.2.29). Genes: tgt (SAMN06273572_11046, A0A2C9CW79)
  7-aminomethyl-7-carbaguanine + guanosine(34) in tRNA = 7-aminomethyl-7-carbaguanosine(34) in tRNA + guanine [RHEA:24104]
Member: S-adenosylmethionine:tRNA ribosyltransferase-isomerase (EC 2.4.99.17). Genes: queA (SAMN06273572_10498, A0A2C9CT71)
  7-aminomethyl-7-carbaguanosine(34) in tRNA + S-adenosyl-L-methionine = epoxyqueuosine(34) in tRNA + adenine + L-methionine + 2 H(+) [RHEA:32155]
